Pathway: Pyruvate metabolism - Drosophila arizonae
KEGG pathway daz00620
Organism: Drosophila arizonae (Eukaryotes > Animals > Insects > Diptera)
Genes are placed on KEGG's reference pathway by orthology. The organism may not use every step.
Class: Metabolism > Carbohydrate metabolism

Pyruvate oxidation, pyruvate => acetyl-CoA (module M00307, complete in this genome):
1) Pyruvate + Thiamin diphosphate => 2-(alpha-Hydroxyethyl)thiamine diphosphate. Pyruvate + Thiamin diphosphate <=> 2-(alpha-Hydroxyethyl)thiamine diphosphate + CO2 (R00014, EC 1.2.4.1). Catalysed by pyruvate dehydrogenase E1 component subunit alpha: 108611388, 108619572, Pdha (108619575); pyruvate dehydrogenase E1 component subunit beta: Pdhb (108621805).
2) 2-(alpha-Hydroxyethyl)thiamine diphosphate + Enzyme N6-(lipoyl)lysine <=> [Dihydrolipoyllysine-residue acetyltransferase] S-acetyldihydrolipoyllysine + Thiamin diphosphate (R03270, EC 1.2.4.1). Catalysed by pyruvate dehydrogenase E1 component subunit alpha: 108611388, 108619572, Pdha; pyruvate dehydrogenase E1 component subunit beta: Pdhb.
3) [Dihydrolipoyllysine-residue acetyltransferase] S-acetyldihydrolipoyllysine <=> Acetyl-CoA + Enzyme N6-(dihydrolipoyl)lysine. Acetyl-CoA + Enzyme N6-(dihydrolipoyl)lysine <=> CoA + [Dihydrolipoyllysine-residue acetyltransferase] S-acetyldihydrolipoyllysine (R02569, EC 2.3.1.12). Catalysed by pyruvate dehydrogenase E2 component (dihydrolipoyllysine-residue acetyltransferase): muc (108610361).
Alternative to steps 1-3: Pyruvate => Acetyl-CoA. Pyruvate + CoA + NAD+ <=> Acetyl-CoA + CO2 + NADH + H+ (R00209, EC 1.2.1.104). Catalysed by pyruvate dehydrogenase E1 component subunit alpha: 108611388, 108619572, Pdha; pyruvate dehydrogenase E1 component subunit beta: Pdhb; dihydrolipoyl dehydrogenase: 108614286; pyruvate dehydrogenase E2 component (dihydrolipoyllysine-residue acetyltransferase): muc.
4) Enzyme N6-(dihydrolipoyl)lysine <=> Enzyme N6-(lipoyl)lysine. Enzyme N6-(dihydrolipoyl)lysine + NAD+ <=> Enzyme N6-(lipoyl)lysine + NADH + H+ (R07618, EC 1.8.1.4). Catalysed by dihydrolipoyl dehydrogenase: 108614286.

Further reactions:
(S)-Malate <=> Pyruvate + CO2. (S)-Malate + NADP+ <=> Pyruvate + CO2 + NADPH + H+ (R00216, EC 1.1.1.40). Catalysed by malate dehydrogenase (oxaloacetate-decarboxylating)(NADP+): Men-b (108608751), 108614929, 108617127, Men (108618617).
Oxaloacetate <=> (S)-Malate. (S)-Malate + NAD+ <=> Oxaloacetate + NADH + H+ (R00342, EC 1.1.1.37). Catalysed by malate dehydrogenase: Mdh1 (108609696); malate dehydrogenase: Mdh2 (108619009), 108619350.
Phosphoenolpyruvate => Pyruvate. ATP + Pyruvate <=> ADP + Phosphoenolpyruvate (R00200, EC 2.7.1.40). Catalysed by pyruvate kinase: 108613078, 108613084, 108613862, 108614013, 108620419.
Acetyl phosphate => Acetate. Acetyl phosphate + H2O <=> Acetate + Orthophosphate (R00317, EC 3.6.1.7). Catalysed by acylphosphatase: Acyp2 (108609052), 108611183, 108611830, 108613681, 108616734, 108620945.
Acetate <=> Acetyl adenylate. ATP + Acetate <=> Diphosphate + Acetyl adenylate (R00316, EC 6.2.1.1). Catalysed by acetyl-CoA synthetase: AcCoAS (108613100).
Acetyl adenylate <=> Acetyl-CoA. Acetyl adenylate + CoA <=> AMP + Acetyl-CoA (R00236, EC 6.2.1.1). Catalysed by acetyl-CoA synthetase: AcCoAS.
Acetyl-CoA => Acetoacetyl-CoA. 2 Acetyl-CoA <=> CoA + Acetoacetyl-CoA (R00238, EC 2.3.1.9). Catalysed by acetyl-CoA C-acetyltransferase: Acat2 (108613855), Acat1 (108618284).
Pyruvate => Oxaloacetate. ATP + Pyruvate + HCO3- <=> ADP + Orthophosphate + Oxaloacetate (R00344, EC 6.4.1.1). Catalysed by pyruvate carboxylase: 108615175, 108615176.
Acetyl-CoA => Malonyl-CoA. ATP + Acetyl-CoA + HCO3- <=> ADP + Orthophosphate + Malonyl-CoA (R00742, EC 6.4.1.2). Catalysed by acetyl-CoA carboxylase / biotin carboxylase 1: ACC (108616607).
Phosphoenolpyruvate => Pyruvate. Nucleoside triphosphate + Pyruvate <=> NDP + Phosphoenolpyruvate (R02320, EC 2.7.1.40). Catalysed by pyruvate kinase: 108613078, 108613084, 108613862, 108614013, 108620419.
Oxaloacetate <=> Phosphoenolpyruvate. GTP + Oxaloacetate <=> GDP + Phosphoenolpyruvate + CO2 (R00431, EC 4.1.1.32). Catalysed by phosphoenolpyruvate carboxykinase (GTP): Pepck1 (108616797), 108616798.
Oxaloacetate <=> Phosphoenolpyruvate. ITP + Oxaloacetate <=> IDP + Phosphoenolpyruvate + CO2 (R00726, EC 4.1.1.32). Catalysed by phosphoenolpyruvate carboxykinase (GTP): Pepck1, 108616798.
(S)-Malate <=> Fumarate. (S)-Malate <=> Fumarate + H2O (R01082, EC 4.2.1.2). Catalysed by fumarate hydratase, class II: 108614122, 108614125, 108619696, Fum1 (108619698).
(S)-Lactate <=> Pyruvate. (S)-Lactate + NAD+ <=> Pyruvate + NADH + H+ (R00703, EC 1.1.1.27). Catalysed by L-lactate dehydrogenase: Ldh (108613414), 108614998, 108620602.
Ethanol <=> Acetaldehyde. Ethanol + NADP+ <=> Acetaldehyde + NADPH + H+ (R00746, EC 1.1.1.2). Catalysed by alcohol dehydrogenase (NADP+): 108621143.
Acetaldehyde <=> Acetate. Acetaldehyde + NAD+ + H2O <=> Acetate + NADH + H+ (R00710, EC 1.2.1.3). Catalysed by aldehyde dehydrogenase (NAD+): 108610521, Aldh (108611092), 108621109.
Ethanol <=> Acetaldehyde. Ethanol + NAD+ <=> Acetaldehyde + NADH + H+ (R00754, EC 1.1.1.1). Catalysed by alcohol dehydrogenase: 108611142, 108611143; S-(hydroxymethyl)glutathione dehydrogenase / alcohol dehydrogenase: Fdh (108610887).
(R)-S-Lactoylglutathione => (R)-Lactate. (R)-S-Lactoylglutathione + H2O <=> Glutathione + (R)-Lactate (R01736, EC 3.1.2.6). Catalysed by hydroxyacylglutathione hydrolase: tzn (108612556).
(R)-Lactaldehyde <=> Methylglyoxal. (R)-Lactaldehyde + NAD+ <=> Methylglyoxal + NADH + H+ (R02527, EC 1.1.1.79). Catalysed by glyoxylate/hydroxypyruvate reductase: 108608978, 108609620, 108610112, 108610114.
(R)-S-Lactoylglutathione <=> Methylglyoxal. (R)-S-Lactoylglutathione <=> Glutathione + Methylglyoxal (R02530, EC 4.4.1.5). Catalysed by lactoylglutathione lyase: Glo1 (108617252).

Modules complete in this genome:
Pyruvate oxidation, pyruvate => acetyl-CoA (M00307)
